Central Metabolism in Stappia stellulata DSM 5886
Subsystem of EMBL GEMs Stappia stellulata DSM 5886, a genome-scale metabolic model of Stappia stellulata DSM 5886. It holds 5 reactions and 7 genes.
The model file names no subsystems; reactions are grouped by the subsystem or pathway that their identifiers have in BiGG, VMH, KEGG or MetaCyc, so a group may be only a fragment of its pathway.

1. Glycerol-3-phosphate dehydrogenase (FAD) (G3PD), EC 1.1.99.5
   FAD + Glycerol 3-phosphate => Dihydroxyacetone phosphate + FADH2  (cytosol)
   Genes: WP_029058284.1

2. Gamma-hydroxybutyrate dehydrogenase (NADPH) (GHBDHy), EC 1.1.1.-, 1.1.1.
   H+ + NADPH + Succinic semialdehyde <=> Gamma-hydroxybutyrate + NADP+  (cytosol)
   Genes: WP_029057425.1

3. Inositol 2-dehydrogenase (INS2D), EC 1.1.1.18
   Myo-Inositol + NAD+ => H+ + NADH + 2-Inosose  (cytosol)
   Genes: WP_029058149.1 or WP_029059737.1

4. 3-oxoacid CoA-transferase (Succinyl-CoA: acetoacetate) (OCOAT1), EC 2.8.3.5
   Acetoacetate + Succinyl-CoA => Acetoacetyl-CoA + Succinate  (cytosol)
   Genes: WP_029058461.1 and WP_029058462.1

5. Pyruvate,phosphate dikinase. (PPDK), EC 2.7.9.1
   ATP + Phosphate + Pyruvate => AMP + H+ + Phosphoenolpyruvate + Diphosphate  (cytosol)
   Genes: WP_037546807.1